A KEGG organism pathway
Organism: Mammaliicoccus fleurettii (Prokaryotes > Bacteria > Bacilli > Mammaliicoccus)
Derived from the reference map by orthology, which does not show that the pathway is active here.

Reactions
  2-Hydroxymuconate <=> gamma-Oxalocrotonate (R03966, EC 5.3.2.6). Catalysed by 4-oxalocrotonate tautomerase: FOB90_00625.
  3-Oxoadipyl-CoA => Succinyl-CoA + Acetyl-CoA. Succinyl-CoA + Acetyl-CoA <=> CoA + 3-Oxoadipyl-CoA (R00829, EC 2.3.1.16). Catalysed by acetyl-CoA acyltransferase: FOB90_06540.
  3-Hydroxypimeloyl-CoA => 3-Oxopimeloyl-CoA. 3-Hydroxypimeloyl-CoA + NAD+ <=> 3-Oxopimeloyl-CoA + NADH + H+ (R05305, EC 1.1.1.35). Catalysed by 3-hydroxyacyl-CoA dehydrogenase: FOB90_06535.
  3-Oxopimeloyl-CoA => Glutaryl-CoA. 3-Oxopimeloyl-CoA + CoA <=> Glutaryl-CoA + Acetyl-CoA (R05586, EC 2.3.1.16). Catalysed by acetyl-CoA acyltransferase: FOB90_06540.
  Glutaryl-CoA => Crotonoyl-CoA. Glutaryl-CoA + Electron-transferring flavoprotein <=> Crotonoyl-CoA + Reduced electron-transferring flavoprotein + CO2 (R02488, EC 1.3.8.6). Catalysed by glutaryl-CoA dehydrogenase: FOB90_06530.
  (S)-3-Hydroxybutanoyl-CoA => Acetoacetyl-CoA. (S)-3-Hydroxybutanoyl-CoA + NADP+ <=> Acetoacetyl-CoA + NADPH + H+ (R01976, EC 1.1.1.157). Catalysed by 3-hydroxybutyryl-CoA dehydrogenase: FOB90_07545.
  Acetoacetyl-CoA => Acetyl-CoA. 2 Acetyl-CoA <=> CoA + Acetoacetyl-CoA (R00238, EC 2.3.1.16). Catalysed by acetyl-CoA acyltransferase: FOB90_06540.

This pathway is Benzoate degradation - Mammaliicoccus fleurettii.
KEGG pathway sff00362
Class: Metabolism > Xenobiotics biodegradation and metabolism
